GDP-L-fucose biosynthesis via de novo pathway in Candidatus Rhodobacter oscarellae

Class: Nucleotide-sugar biosynthesis. Proteins placed by automatic annotation (unreviewed entries).

Sub-pathway: GDP-L-fucose from GDP-alpha-D-mannose
Step 2 of 2: GDP-L-fucose synthase (EC 1.1.1.271). Genes: fcl (AIOL_000858, A0A0J9EGA3)
  GDP-beta-L-fucose + NADP(+) = GDP-4-dehydro-alpha-D-rhamnose + NADPH + H(+) [RHEA:18885]
